Organism: Brachybacterium vulturis. Proteins placed by automatic annotation (unreviewed entries).

Sub-pathway: N-formimidoyl-L-glutamate from L-histidine
Step 1 of 3: histidine ammonia-lyase (EC 4.3.1.3). Genes: hutH (CFK38_03355, A0A291GJH0)
  L-histidine = trans-urocanate + NH4(+) [RHEA:21232]
Step 2 of 3: urocanate hydratase (EC 4.2.1.49). Genes: hutU (CFK38_03325, A0A291GKD3)
  4-imidazolone-5-propanoate = trans-urocanate + H2O [RHEA:13101]
Step 3 of 3: imidazolonepropionase (EC 3.5.2.7). Genes: hutI (CFK38_03345, A0A291GKB4)
  4-imidazolone-5-propanoate + H2O = N-formimidoyl-L-glutamate [RHEA:23660]

Sub-pathway: L-glutamate from N-formimidoyl-L-glutamate (hydrolase route)
Step 1 of 1: formimidoylglutamase (EC 3.5.3.8). Genes: hutG (CFK38_03305, A0A291GJF8)
  N-formimidoyl-L-glutamate + H2O = formamide + L-glutamate [RHEA:22492]

Pathway: L-histidine degradation into L-glutamate (amino-acid degradation) in Brachybacterium vulturis.
